A KEGG organism pathway
Organism: Phaeobacter porticola (Prokaryotes > Bacteria > Alphaproteobacteria > Phaeobacter)
Derived from the reference map by orthology, which does not show that the pathway is active here.

## Reactions
5-Methylphenazine-1-carboxylate => Pyocyanine. 5-Methylphenazine-1-carboxylate + NADH + Oxygen <=> Pyocyanine + NAD+ + CO2 + H2O (R11346, EC 1.14.13.218). Catalysed by 5-methylphenazine-1-carboxylate 1-monooxygenase: PhaeoP97_00080.
Chorismate => Anthranilate. Chorismate + L-Glutamine <=> Anthranilate + Pyruvate + L-Glutamate (R00986, EC 4.1.3.27). Catalysed by anthranilate synthase component I: trpE (PhaeoP97_01693); anthranilate synthase component II: trpG (PhaeoP97_01695).
Phenazine-1-carboxylate => 1-Hydroxyphenazine. Phenazine-1-carboxylate + NADH + Oxygen + H+ <=> 1-Hydroxyphenazine + NAD+ + CO2 + H2O (R11578, EC 1.14.13.218). Catalysed by 5-methylphenazine-1-carboxylate 1-monooxygenase: PhaeoP97_00080.

This pathway is Phenazine biosynthesis - Phaeobacter porticola.
KEGG pathway php00405
Class: Metabolism > Biosynthesis of other secondary metabolites
